Pyruvate metabolism in Sulfolobus solfataricus P2
Subsystem of AGORA2 Sulfolobus solfataricus P2, a genome-scale metabolic model of Sulfolobus solfataricus P2, version 2.01. It holds 9 reactions and 26 genes.

1. Acetyl-CoA:carbon-dioxide ligase (ADP-forming) (ACCOACL), EC 6.4.1.2
   Acetyl-CoA + Carboxybiotin-carboxyl-carrier protein -> Holocarboxylase (biotin covalent bound to Lys residue of apoC) + Malonyl-CoA  (cytosol)
   Genes: unknown gene and g.637.peg.1769

2. acylphosphatase (2) (ACYP_2), EC 3.6.1.7
   Acetyl phosphate + Water -> Acetate + proton + hydrogenphosphate  (cytosol)
   Genes: g.637.peg.1337 or g.637.peg.2070

3. alcohol dehydrogenase (glycerol) (ALCD19), EC 1.1.1.1
   D-Glyceraldehyde + proton + Nicotinamide adenine dinucleotide - reduced <-> Glycerol + Nicotinamide adenine dinucleotide  (cytosol)
   Genes: g.637.peg.1477 or g.637.peg.1264 or g.637.peg.1415 or g.637.peg.1257 or g.637.peg.1863 or g.637.peg.116 or g.637.peg.2408

4. Lactaldehyde Dehydrogenase (LCADi_D), EC 1.2.1.23
   Water + (R)-lactaldehyde + Nicotinamide adenine dinucleotide -> 2 proton + D-lactate + Nicotinamide adenine dinucleotide - reduced  (cytosol)
   Genes: g.637.peg.2608

5. Malic Enzyme (NADP) (ME2), EC 1.1.1.40
   L-malate + Nicotinamide adenine dinucleotide phosphate -> Carbon dioxide + Nicotinamide adenine dinucleotide phosphate - reduced + Pyruvate  (cytosol)
   Genes: g.637.peg.1547

6. pyruvaldehyde NAD oxidoreductase (MTHGXLDH)
   Water + methylglyoxal + Nicotinamide adenine dinucleotide <-> 2 proton + Nicotinamide adenine dinucleotide - reduced + Pyruvate  (cytosol)
   Genes: g.637.peg.2608

7. Pyruvate-flavodoxin oxidoreductase (EC 1.2.7.-) (POR4), EC 1.2.7.1
   Acetyl-CoA + Carbon dioxide + Reduced ferredoxin <-> Coenzyme A + Oxidized ferredoxin + proton + Pyruvate  (cytosol)
   Genes: (g.637.peg.1053 or g.637.peg.172 or g.637.peg.1815) or (g.637.peg.1489 or g.637.peg.812 or g.637.peg.1277) or (g.637.peg.1056 or g.637.peg.948 or g.637.peg.1404) or (g.637.peg.1228 or g.637.peg.91 or g.637.peg.1053)

8. pyruvate oxidase (POX), EC 1.2.2.2
   Water + Pyruvate + Ubiquinone-8 -> Acetate + Carbon dioxide + Ubiquinol-8  (cytosol)
   Genes: g.637.peg.2280 or g.637.peg.1589

9. phosphoenolpyruvate carboxylase (PPC), EC 4.1.1.31
   Carbon dioxide + Water + Phosphoenolpyruvate -> proton + Oxaloacetate + hydrogenphosphate  (cytosol)
   Genes: g.637.peg.1872